Arachidonic acid metabolism in Chlorella ohadii
Subsystem of Chlorella Ohadii GEM (fayazsoleymani/c_ohadii_GEM), a genome-scale metabolic model of Chlorella ohadii. It holds 4 reactions and 6 genes.

1. stearoyl-[acyl-carrier protein],reduced-ferredoxin:oxygen oxidoreductase (9,10 cis-dehydrogenating) (R03370)
   2 Reduced ferredoxin + oxygen + 2 H+ + Stearoyl-ACPs -> 2 Oxidized ferredoxin + Oleoyl-[acyl-carrier protein] + 2 H2O  (cytoplasm)
   Genes: KAI7835365.1 and KAI7842369.1

2. 1-Acyl-sn-glycero-3-phosphoethanolamine aldehydohydrolase (R03416)
   1-Acyl-sn-glycero-3-phosphoethanolamine + H2O -> Fatty acid + sn-glycero-3-phosphoethanolamine  (cytoplasm)
   Genes: KAI7839863.1 or KAI7839106.1

3. 3-sn-phosphatidyl-L-serine sn-1 acylhydrolase (R04034)
   Phosphatidylserine + H2O -> Fatty acid + 2-Acyl-sn-glycero-3-phosphoserine  (cytoplasm)
   Genes: KAI7836902.1

4. 8-hydroxyadenine:oxygen oxidoreductase (R12990)
   8-Hydroxyadenine + oxygen + H2O -> 2,8-Dihydroxyadenine + hydrogen peroxide  (cytoplasm)
   Genes: KAI7844612.1